Amino acid metabolism > biosynthesis > glutamate family > arginine and ornithine transporter
Brassica napus, MapMan bin assignment (PLAZA 5.0)

Identifier: 4.1.1.3
Parent bin: Amino acid metabolism > biosynthesis > glutamate family

Genes assigned to this bin (2):
- A04p26050
- C04p63390
